Gut microbiome atlas model msp_1018: Transport
Organism: Candidatus Methanomethylophilus alvus / Methanoculleus sp. CAG:1088 (metagenomic species pangenome msp_1018)
154 reactions.
The model file names no subsystems; reactions are grouped by the subsystem or pathway that their identifiers have in BiGG, VMH, KEGG or MetaCyc, so a group may be only a fragment of its pathway.

- Cl- [boundary] ⇌ Cl- [cytosol]. t_Cl, no gene assigned.
- Sulfate [boundary] ⇌ Sulfate [cytosol]. t_Sulfate, no gene assigned.
- Cu2+ [boundary] ⇌ Cu2+ [cytosol]. t_Cu2+, no gene assigned.
- Mg [boundary] ⇌ Mg [cytosol]. t_Mg, no gene assigned.
- Ca2+ [boundary] ⇌ Ca2+ [cytosol]. t_Ca2+, no gene assigned.
- NH3 [boundary] ⇌ NH3 [cytosol]. t_NH3, no gene assigned.
- H2O [boundary] ⇌ H2O [cytosol]. t_H2O, no gene assigned.
- Biomass [boundary] ⇌ Biomass [cytosol]. t_Biomass, no gene assigned.
- Butyrate [boundary] ⇌ Butyrate [cytosol]. t_Butyrate, no gene assigned.
- D-Lactate [boundary] ⇌ D-Lactate [cytosol]. t_D-Lactate, no gene assigned.
- Ethanol [boundary] ⇌ Ethanol [cytosol]. t_Ethanol, no gene assigned.
- Formate [boundary] ⇌ Formate [cytosol]. t_Formate, no gene assigned.
- H2 [boundary] ⇌ H2 [cytosol]. t_H2, no gene assigned.
- L-Lactate [boundary] ⇌ L-Lactate [cytosol]. t_L-Lactate, no gene assigned.
- Nitrite [boundary] ⇌ Nitrite [cytosol]. t_Nitrite, no gene assigned.
- Phosphate [boundary] ⇌ Phosphate [cytosol]. t_Phosphate, no gene assigned.
- Propionate [boundary] ⇌ Propionate [cytosol]. t_Propionate, no gene assigned.
- O2 [boundary] ⇌ O2 [cytosol]. t_O2, no gene assigned.
- D-Glucose [boundary] ⇌ D-Glucose [cytosol]. t_D-Glucose, no gene assigned.
- CO2 [boundary] ⇌ CO2 [cytosol]. t_CO2, no gene assigned.
- Acetate [boundary] ⇌ Acetate [cytosol]. t_Acetate, no gene assigned.
- Succinate [boundary] ⇌ Succinate [cytosol]. t_Succinate, no gene assigned.
- (S,S)-2,3-Butanediol [boundary] ⇌ (S,S)-2,3-Butanediol [cytosol]. t_(S,S)-2,3-Butanediol, no gene assigned.
- H2S [boundary] ⇌ H2S [cytosol]. t_H2S, no gene assigned.
- Fe2+ [boundary] ⇌ Fe2+ [cytosol]. t_Fe2, no gene assigned.
- fe3 [boundary] ⇌ fe3 [cytosol]. t_fe3, no gene assigned.
- Acetaldehyde [boundary] ⇌ Acetaldehyde [cytosol]. t_Acetaldehyde, no gene assigned.
- Adenosine [boundary] ⇌ Adenosine [cytosol]. t_Adenosine, no gene assigned.
- AMP [boundary] ⇌ AMP [cytosol]. t_AMP, no gene assigned.
- BIOT [boundary] ⇌ BIOT [cytosol]. t_BIOT, no gene assigned.
- Choline [boundary] ⇌ Choline [cytosol]. t_Choline, no gene assigned.
- Cytidine [boundary] ⇌ Cytidine [cytosol]. t_Cytidine, no gene assigned.
- Cytosine [boundary] ⇌ Cytosine [cytosol]. t_Cytosine, no gene assigned.
- D-Alanine [boundary] ⇌ D-Alanine [cytosol]. t_DAlanine, no gene assigned.
- Deoxyguanosine [boundary] ⇌ Deoxyguanosine [cytosol]. t_Deoxyguanosine, no gene assigned.
- Deoxyinosine [boundary] ⇌ Deoxyinosine [cytosol]. t_Deoxyinosine, no gene assigned.
- Deoxyuridine [boundary] ⇌ Deoxyuridine [cytosol]. t_Deoxyuridine, no gene assigned.
- D-Ribose [boundary] ⇌ D-Ribose [cytosol]. t_DRibose, no gene assigned.
- D-Serine [boundary] ⇌ D-Serine [cytosol]. t_DSerine, no gene assigned.
- GLUM [boundary] ⇌ GLUM [cytosol]. t_GLUM, no gene assigned.
- Glycerol [boundary] ⇌ Glycerol [cytosol]. t_Glycerol, no gene assigned.
- GSH [boundary] ⇌ GSH [cytosol]. t_GSH, no gene assigned.
- Guanine [boundary] ⇌ Guanine [cytosol]. t_Guanine, no gene assigned.
- H2S2O3 [boundary] ⇌ H2S2O3 [cytosol]. t_H2S2O3, no gene assigned.
- Heme [boundary] ⇌ Heme [cytosol]. t_Heme, no gene assigned.
- Homocysteine [boundary] ⇌ Homocysteine [cytosol]. t_Homocysteine, no gene assigned.
- HYXN [boundary] ⇌ HYXN [cytosol]. t_HYXN, no gene assigned.
- Inosine [boundary] ⇌ Inosine [cytosol]. t_Inosine, no gene assigned.
- LACT [boundary] ⇌ LACT [cytosol]. t_LACT, no gene assigned.
- L-Alanine [boundary] ⇌ L-Alanine [cytosol]. t_LAlanine, no gene assigned.
- L-Arabinose [boundary] ⇌ L-Arabinose [cytosol]. t_LArabinose, no gene assigned.
- L-Arginine [boundary] ⇌ L-Arginine [cytosol]. t_LArginine, no gene assigned.
- L-Asparagine [boundary] ⇌ L-Asparagine [cytosol]. t_LAsparagine, no gene assigned.
- L-Aspartate [boundary] ⇌ L-Aspartate [cytosol]. t_LAspartate, no gene assigned.
- L-Cysteine [boundary] ⇌ L-Cysteine [cytosol]. t_LCysteine, no gene assigned.
- L-Glutamate [boundary] ⇌ L-Glutamate [cytosol]. t_LGlutamate, no gene assigned.
- L-Glutamine [boundary] ⇌ L-Glutamine [cytosol]. t_LGlutamine, no gene assigned.
- L-Histidine [boundary] ⇌ L-Histidine [cytosol]. t_LHistidine, no gene assigned.
- L-Inositol [boundary] ⇌ L-Inositol [cytosol]. t_LInositol, no gene assigned.
- L-Isoleucine [boundary] ⇌ L-Isoleucine [cytosol]. t_LIsoleucine, no gene assigned.
- L-Leucine [boundary] ⇌ L-Leucine [cytosol]. t_LLeucine, no gene assigned.
- L-Lysine [boundary] ⇌ L-Lysine [cytosol]. t_LLysine, no gene assigned.
- L-Methionine [boundary] ⇌ L-Methionine [cytosol]. t_LMethionine, no gene assigned.
- L-Phenylalanine [boundary] ⇌ L-Phenylalanine [cytosol]. t_LPhenylalanine, no gene assigned.
- L-Threonine [boundary] ⇌ L-Threonine [cytosol]. t_LThreonine, no gene assigned.
- L-Tryptophan [boundary] ⇌ L-Tryptophan [cytosol]. t_LTryptophan, no gene assigned.
- L-Tyrosine [boundary] ⇌ L-Tyrosine [cytosol]. t_LTyrosine, no gene assigned.
- L-Valine [boundary] ⇌ L-Valine [cytosol]. t_LValine, no gene assigned.
- Maltose [boundary] ⇌ Maltose [cytosol]. t_Maltose, no gene assigned.
- Niacin [boundary] ⇌ Niacin [cytosol]. t_Niacin, no gene assigned.
- Ornithine [boundary] ⇌ Ornithine [cytosol]. t_Ornithine, no gene assigned.
- PPi [boundary] ⇌ PPi [cytosol]. t_PPi, no gene assigned.
- Pyridoxol [boundary] ⇌ Pyridoxol [cytosol]. t_Pyridoxol, no gene assigned.
- XAN [boundary] ⇌ XAN [cytosol]. t_XAN, no gene assigned.
- 1,3-Propanediol [boundary] ⇌ 1,3-Propanediol [cytosol]. t_1,3Propanediol, no gene assigned.
- 5'-Deoxyadenosine [boundary] ⇌ 5'-Deoxyadenosine [cytosol]. t_5Deoxyadenosine, no gene assigned.
- BET [boundary] ⇌ BET [cytosol]. t_BET, no gene assigned.
- Calomide [boundary] ⇌ Calomide [cytosol]. t_Calomide, no gene assigned.
- Cbl [boundary] ⇌ Cbl [cytosol]. t_Cbl, no gene assigned.
- Citrate [boundary] ⇌ Citrate [cytosol]. t_Citrate, no gene assigned.
- Cys-Gly [boundary] ⇌ Cys-Gly [cytosol]. t_CysGly, no gene assigned.
- Glycine [boundary] ⇌ Glycine [cytosol]. t_Glycine, no gene assigned.
- Glycolaldehyde [boundary] ⇌ Glycolaldehyde [cytosol]. t_Glycolaldehyde, no gene assigned.
- L-Proline [boundary] ⇌ L-Proline [cytosol]. t_LProline, no gene assigned.
- Methanol [boundary] ⇌ Methanol [cytosol]. t_Methanol, no gene assigned.
- N-Acetyl-D-glucosamine [boundary] ⇌ N-Acetyl-D-glucosamine [cytosol]. t_NAcetylDglucosamine, no gene assigned.
- PM [boundary] ⇌ PM [cytosol]. t_PM, no gene assigned.
- Putrescine [boundary] ⇌ Putrescine [cytosol]. t_Putrescine, no gene assigned.
- Pyridoxal [boundary] ⇌ Pyridoxal [cytosol]. t_Pyridoxal, no gene assigned.
- Riboflavin [boundary] ⇌ Riboflavin [cytosol]. t_Riboflavin, no gene assigned.
- Sorbitol [boundary] ⇌ Sorbitol [cytosol]. t_Sorbitol, no gene assigned.
- Spermidine [boundary] ⇌ Spermidine [cytosol]. t_Spermidine, no gene assigned.
- Sucrose [boundary] ⇌ Sucrose [cytosol]. t_Sucrose, no gene assigned.
- Taurine [boundary] ⇌ Taurine [cytosol]. t_Taurine, no gene assigned.
- Thiamin [boundary] ⇌ Thiamin [cytosol]. t_Thiamin, no gene assigned.
- Thymidine [boundary] ⇌ Thymidine [cytosol]. t_Thymidine, no gene assigned.
- Thyminose [boundary] ⇌ Thyminose [cytosol]. t_Thyminose, no gene assigned.
- Uracil [boundary] ⇌ Uracil [cytosol]. t_Uracil, no gene assigned.
- Uridine [boundary] ⇌ Uridine [cytosol]. t_Uridine, no gene assigned.
- Mn2+ [boundary] ⇌ Mn2+ [cytosol]. t_Mn2+, no gene assigned.
- Formaldehyde [boundary] ⇌ Formaldehyde [cytosol]. t_Formaldehyde, no gene assigned.
- Fumarate [boundary] ⇌ Fumarate [cytosol]. t_Fumarate, no gene assigned.
- Oxidized glutathione [boundary] ⇌ Oxidized glutathione [cytosol]. t_Oxidized glutathione, no gene assigned.
- Adenine [boundary] ⇌ Adenine [cytosol]. t_Adenine, no gene assigned.
- Nicotinamide [boundary] ⇌ Nicotinamide [cytosol]. t_Nicotinamide, no gene assigned.
- 4-Hydroxybenzoate [boundary] ⇌ 4-Hydroxybenzoate [cytosol]. t_4-Hydroxybenzoate, no gene assigned.
- Co2+ [boundary] ⇌ Co2+ [cytosol]. t_Co2+, no gene assigned.
- D-Arabinose [boundary] ⇌ D-Arabinose [cytosol]. t_D-Arabinose, no gene assigned.
- Chorismate [boundary] ⇌ Chorismate [cytosol]. t_Chorismate, no gene assigned.
- Folate [boundary] ⇌ Folate [cytosol]. t_Folate, no gene assigned.
- N-Acetyl-D-mannosamine [boundary] ⇌ N-Acetyl-D-mannosamine [cytosol]. t_N-Acetyl-D-mannosamine, no gene assigned.
- Siroheme [boundary] ⇌ Siroheme [cytosol]. t_Siroheme, no gene assigned.
- Selenate [boundary] ⇌ Selenate [cytosol]. t_Selenate, no gene assigned.
- Menaquinone 7 [boundary] ⇌ Menaquinone 7 [cytosol]. t_Menaquinone 7, no gene assigned.
- NADH [cytosol] + 5 H+ [cytosol] + Menaquinone 7 [cytosol] → NAD [cytosol] + mql7 [cytosol] + 4 H+ [extracellularC]. NADH dehydrogenase (menaquinone-7 & 4 protons) (EC 1.6.5.3), no gene assigned.
- NADH [cytosol] + 3 H+ [cytosol] + Menaquinone 7 [cytosol] → NAD [cytosol] + mql7 [cytosol] + 2 H+ [extracellularC]. NADH dehydrogenase (Menaquinone 7 & 2 protons), no gene assigned.
- 2-Demethylmenaquinone 8 [boundary] ⇌ 2-Demethylmenaquinone 8 [cytosol]. t_2-Demethylmenaquinone 8, no gene assigned.
- NADH [cytosol] + 2-Demethylmenaquinone 8 [cytosol] + H+ [extracellularC] → NAD [cytosol] + 2-Demethylmenaquinol 8 [cytosol]. NADH dehydrogenase (demethylmenaquinone-8 & 3 protons) (periplasm) (EC 1.6.5.3), no gene assigned.
- NADH [cytosol] + 3.8 H+ [cytosol] + 2-Demethylmenaquinone 8 [cytosol] → NAD [cytosol] + 2-Demethylmenaquinol 8 [cytosol] + 2.8 H+ [extracellularC]. NADH dehydrogenase (demethylmenaquinone-8 & 2.8 protons) (EC 1.6.5.3), no gene assigned.
- Menaquinone 8 [boundary] ⇌ Menaquinone 8 [cytosol]. t_Menaquinone 8, no gene assigned.
- NADH [cytosol] + 4 H+ [cytosol] + Menaquinone 8 [cytosol] → NAD [cytosol] + Menaquinol 8 [cytosol] + 3 H+ [extracellularC]. NADH dehydrogenase (menaquinone-8 & 3 protons) (periplasm) (EC 1.6.5.3), no gene assigned.
- NADH [cytosol] + 3 H+ [cytosol] + Menaquinone 8 [cytosol] → NAD [cytosol] + Menaquinol 8 [cytosol] + 2 H+ [extracellularC]. NADH dehydrogenase (menaquinone-8 & 2 protons) (EC 1.6.5.3), no gene assigned.
- Ubiquinone-8 [boundary] ⇌ Ubiquinone-8 [cytosol]. t_Ubiquinone-8, no gene assigned.
- 2-Oxobutyrate [boundary] ⇌ 2-Oxobutyrate [cytosol]. t_2-Oxobutyrate, no gene assigned.
- 3MOP [boundary] ⇌ 3MOP [cytosol]. t_3MOP, no gene assigned.
- ABEE [boundary] ⇌ ABEE [cytosol]. t_ABEE, no gene assigned.
- Glycerol-3-phosphate [boundary] ⇌ Glycerol-3-phosphate [cytosol]. t_Glycerol-3-phosphate, no gene assigned.
- H+ [boundary] ⇌ H+ [cytosol]. t_H+, no gene assigned.
- indol [boundary] ⇌ indol [cytosol]. t_indol, no gene assigned.
- Nicotinamide ribonucleotide [boundary] ⇌ Nicotinamide ribonucleotide [cytosol]. t_Nicotinamide ribonucleotide, no gene assigned.
- PAN [boundary] ⇌ PAN [cytosol]. t_PAN, no gene assigned.
- Pyridoxal phosphate [boundary] ⇌ Pyridoxal phosphate [cytosol]. t_Pyridoxal phosphate, no gene assigned.
- Zn2+ [boundary] ⇌ Zn2+ [cytosol]. t_Zn2+, no gene assigned.
- meso-2,6-Diaminopimelate [boundary] ⇌ meso-2,6-Diaminopimelate [cytosol]. t_meso-2,6-Diaminopimelate, no gene assigned.
- L-Serine [boundary] ⇌ L-Serine [cytosol]. t_L-Serine, no gene assigned.
- D-Fructose [boundary] ⇌ D-Fructose [cytosol]. t_D-Fructose, no gene assigned.
- D-Mannose [boundary] ⇌ D-Mannose [cytosol]. t_D-Mannose, no gene assigned.
- beta D-Galactose [boundary] ⇌ beta D-Galactose [cytosol]. t_beta D-Galactose, no gene assigned.
- L-Fucose [boundary] ⇌ L-Fucose [cytosol]. t_L-Fucose, no gene assigned.
- Arabinan [boundary] ⇌ Arabinan [cytosol]. t_Arabinan, no gene assigned.
- Starch [boundary] ⇌ Starch [cytosol]. t_Starch, no gene assigned.
- octanoate [boundary] ⇌ octanoate [cytosol]. t_octanoate, no gene assigned.
- Melibiose [boundary] ⇌ Melibiose [cytosol]. t_Melibiose, no gene assigned.
- Amylose [boundary] ⇌ Amylose [cytosol]. t_Amylose, no gene assigned.
- Melitose [boundary] ⇌ Melitose [cytosol]. t_Raffinose_Melitose, no gene assigned.
- Isovaleric acid [boundary] ⇌ Isovaleric acid [cytosol]. t_Isovaleric_acid, no gene assigned.
- H2O2 [boundary] ⇌ H2O2 [cytosol]. t_H2O2, no gene assigned.
- NADH [cytosol] + 4 H+ [cytosol] + Ubiquinone-8 [cytosol] → NAD [cytosol] + Ubiquinol-8 [cytosol] + 3 H+ [extracellularC]. NADH dehydrogenase (ubiquinone-8 & 3 protons) (periplasm) (EC 1.6.5.3), no gene assigned.
- QH2 [cytosol] → Q [cytosol] + 2 H+ [extracellularC]. NADH:ubiquinone oxidoreductase (EC 1.6.5.3, 1.6.99.3), no gene assigned.
- NADH [cytosol] + 5 H+ [cytosol] + Ubiquinone-8 [cytosol] → NAD [cytosol] + Ubiquinol-8 [cytosol] + 4 H+ [extracellularC]. NADH dehydrogenase (ubiquinone-8 & 4 protons) (EC 1.6.5.3), no gene assigned.
- NADH [cytosol] + 5 H+ [cytosol] + methylmenaquinone 7 [cytosol] → NAD [cytosol] + methymenaquinol 7 [cytosol] + 4 H+ [extracellularC]. NADH dehydrogenase (methylmenaquinone-7 & 4 protons) (EC 1.6.5.3), no gene assigned.
- NADH [cytosol] + 4.5 H+ [cytosol] + Ubiquinone-8 [cytosol] → NAD [cytosol] + Ubiquinol-8 [cytosol] + 3.5 H+ [extracellularC]. NADH dehydrogenase (ubiquinone-8 & 3.5 protons) (EC 1.6.5.3), no gene assigned.
- Sulfite [boundary] ⇌ Sulfite [cytosol]. t_Sulfite, no gene assigned.
- N2 [boundary] ⇌ N2 [cytosol]. t_Nitrogen, no gene assigned.